A KEGG organism pathway
Organism: Streptococcus rubneri (Prokaryotes > Bacteria > Bacilli > Streptococcus)
Projected from a reference pathway through KEGG orthologs, so not all of it need apply to this organism.
Only part of this genome's gene assignments is listed here.

## Reaction sequence 1 (genes listed for only part of it)
1. L-Aspartate => 4-Phospho-L-aspartate. ATP + L-Aspartate <=> ADP + 4-Phospho-L-aspartate (R00480, EC 2.7.2.4). Catalysed by aspartate kinase: LPB404_02810.
2. 4-Phospho-L-aspartate => L-Aspartate 4-semialdehyde. L-Aspartate 4-semialdehyde + Orthophosphate + NADP+ <=> 4-Phospho-L-aspartate + NADPH + H+ (R02291, EC 1.2.1.11). Catalysed by aspartate-semialdehyde dehydrogenase: LPB404_05500.
3. L-Aspartate 4-semialdehyde => (2S,4S)-4-Hydroxy-2,3,4,5-tetrahydrodipicolinate. L-Aspartate 4-semialdehyde + Pyruvate <=> (2S,4S)-4-Hydroxy-2,3,4,5-tetrahydrodipicolinate + H2O (R10147, EC 4.3.3.7). Catalysed by 4-hydroxy-tetrahydrodipicolinate synthase: dapA (LPB404_05505).
4. (2S,4S)-4-Hydroxy-2,3,4,5-tetrahydrodipicolinate => 2,3,4,5-Tetrahydrodipicolinate. 2,3,4,5-Tetrahydrodipicolinate + NAD+ + H2O <=> (2S,4S)-4-Hydroxy-2,3,4,5-tetrahydrodipicolinate + NADH + H+ (R04198, EC 1.17.1.8). Catalysed by 4-hydroxy-tetrahydrodipicolinate reductase: dapB (LPB404_05930). Alternatively: 2,3,4,5-Tetrahydrodipicolinate + NADP+ + H2O <=> (2S,4S)-4-Hydroxy-2,3,4,5-tetrahydrodipicolinate + NADPH + H+ (R04199, EC 1.17.1.8). Catalysed by 4-hydroxy-tetrahydrodipicolinate reductase: dapB.
5. 2,3,4,5-Tetrahydrodipicolinate => N-Acetyl-L-2-amino-6-oxopimelate. Reaction R04364.
6. N-Acetyl-L-2-amino-6-oxopimelate => N6-Acetyl-LL-2,6-diaminoheptanedioate. N6-Acetyl-LL-2,6-diaminoheptanedioate + 2-Oxoglutarate <=> N-Acetyl-L-2-amino-6-oxopimelate + L-Glutamate (R04467, EC 2.6.1.-). Catalysed by aminotransferase: LPB404_01010.
7. N6-Acetyl-LL-2,6-diaminoheptanedioate <=> LL-2,6-Diaminoheptanedioate. N6-Acetyl-LL-2,6-diaminoheptanedioate + H2O <=> Acetate + LL-2,6-Diaminoheptanedioate (R02733, EC 3.5.1.47). Catalysed by N-acetyldiaminopimelate deacetylase: LPB404_00085, LPB404_09795.
8. LL-2,6-Diaminoheptanedioate <=> meso-2,6-Diaminoheptanedioate. Reaction R02735.
9. meso-2,6-Diaminoheptanedioate => L-Lysine. meso-2,6-Diaminoheptanedioate <=> L-Lysine + CO2 (R00451, EC 4.1.1.20). Catalysed by diaminopimelate decarboxylase: LPB404_08240.

## Reaction sequence 2 (genes listed for only part of it)
1. L-Aspartate => 4-Phospho-L-aspartate. Reaction R00480 (LPB404_02810), as in step 1 of reaction sequence 1.
2. 4-Phospho-L-aspartate => L-Aspartate 4-semialdehyde. Reaction R02291 (LPB404_05500), as in step 2 of reaction sequence 1.
3. L-Aspartate 4-semialdehyde => (2S,4S)-4-Hydroxy-2,3,4,5-tetrahydrodipicolinate. Reaction R10147 (dapA), as in step 3 of reaction sequence 1.
4. (2S,4S)-4-Hydroxy-2,3,4,5-tetrahydrodipicolinate => 2,3,4,5-Tetrahydrodipicolinate. Reaction R04198 (dapB), as in step 4 of reaction sequence 1. Alternatively: Reaction R04199 (dapB), as in step 4 of reaction sequence 1.
5. 2,3,4,5-Tetrahydrodipicolinate => N-Succinyl-2-L-amino-6-oxoheptanedioate. Succinyl-CoA + 2,3,4,5-Tetrahydrodipicolinate + H2O <=> CoA + N-Succinyl-2-L-amino-6-oxoheptanedioate (R04365, EC 2.3.1.117). Catalysed by 2,3,4,5-tetrahydropyridine-2,6-dicarboxylate N-succinyltransferase: dapD (LPB404_00090), dapD (LPB404_09800).
6. N-Succinyl-2-L-amino-6-oxoheptanedioate <=> N-Succinyl-LL-2,6-diaminoheptanedioate. Reaction R04475.
7. N-Succinyl-LL-2,6-diaminoheptanedioate => LL-2,6-Diaminoheptanedioate. N-Succinyl-LL-2,6-diaminoheptanedioate + H2O <=> Succinate + LL-2,6-Diaminoheptanedioate (R02734, EC 3.5.1.18). Catalysed by succinyl-diaminopimelate desuccinylase: LPB404_08475.
8. LL-2,6-Diaminoheptanedioate <=> meso-2,6-Diaminoheptanedioate. Reaction R02735.
9. meso-2,6-Diaminoheptanedioate => L-Lysine. Reaction R00451 (LPB404_08240), as in step 9 of reaction sequence 1.

## Further reactions
- UDP-N-acetylmuramoyl-L-alanyl-gamma-D-glutamyl-meso-2,6-diaminopimelate => UDP-N-acetylmuramoyl-L-alanyl-D-glutamyl-6-carboxy-L-lysyl-D-alanyl-D-alanine. ATP + UDP-N-acetylmuramoyl-L-alanyl-gamma-D-glutamyl-meso-2,6-diaminopimelate + D-Alanyl-D-alanine <=> ADP + Orthophosphate + UDP-N-acetylmuramoyl-L-alanyl-D-glutamyl-6-carboxy-L-lysyl-D-alanyl-D-alanine (R04617, EC 6.3.2.10). Catalysed by UDP-N-acetylmuramoyl-tripeptide--D-alanyl-D-alanine ligase: LPB404_03930.
- L-Homoserine <=> L-Aspartate 4-semialdehyde. L-Homoserine + NAD+ <=> L-Aspartate 4-semialdehyde + NADH + H+ (R01773, EC 1.1.1.3). Catalysed by homoserine dehydrogenase: LPB404_06760.
- L-Homoserine <=> L-Aspartate 4-semialdehyde. L-Homoserine + NADP+ <=> L-Aspartate 4-semialdehyde + NADPH + H+ (R01775, EC 1.1.1.3). Catalysed by homoserine dehydrogenase: LPB404_06760.

The pathway described above: Lysine biosynthesis - Streptococcus rubneri
KEGG pathway srun00300
Class: Metabolism > Amino acid metabolism
